# Virion - Human immunodeficiency virus - Apteryx mantelli mantelli (North Island brown kiwi)
KEGG pathway aam03260
Organism: Apteryx mantelli mantelli (North Island brown kiwi) (Eukaryotes > Animals > Birds > Palaeognathae)
Projected from a reference pathway through KEGG orthologs, so not all of it need apply to this organism.
Class: Genetic Information Processing > Information processing in viruses

[Genes]
106497174: uncharacterized LOC106497174 [K06454]
106491188: C-C chemokine receptor type 5-like [K04180]
106491185: C-C chemokine receptor type 5-like [K04180]
CXCR4 (106498424): C-X-C motif chemokine receptor 4 [K04189]
106500198: hepatic lectin-like [K06563]
